A KEGG organism pathway
Organism: Desulfosporosinus orientis (Prokaryotes > Bacteria > Clostridia > Desulfosporosinus)
Genes are placed on KEGG's reference pathway by orthology. The organism may not use every step.

Reactions:
  L-Tyrosine => L-Tyrosyl-tRNA(Tyr). ATP + L-Tyrosine + tRNA(Tyr) <=> AMP + Diphosphate + L-Tyrosyl-tRNA(Tyr) (R02918, EC 6.1.1.1). Catalysed by tyrosyl-tRNA synthetase: Desor_0161.
  L-Alanine => L-Alanyl-tRNA. ATP + L-Alanine + tRNA(Ala) <=> AMP + Diphosphate + L-Alanyl-tRNA (R03038, EC 6.1.1.7). Catalysed by alanyl-tRNA synthetase: Desor_0975.
  L-Arginine => L-Arginyl-tRNA(Arg). ATP + L-Arginine + tRNA(Arg) <=> AMP + Diphosphate + L-Arginyl-tRNA(Arg) (R03646, EC 6.1.1.19). Catalysed by arginyl-tRNA synthetase: Desor_5551.
  L-Asparagine => L-Asparaginyl-tRNA(Asn). ATP + L-Asparagine + tRNA(Asn) <=> AMP + Diphosphate + L-Asparaginyl-tRNA(Asn) (R03648, EC 6.1.1.22). Catalysed by asparaginyl-tRNA synthetase: Desor_3943.
  L-Asparaginyl-tRNA(Asn) => L-Aspartyl-tRNA(Asn). L-Asparaginyl-tRNA(Asn) + L-Glutamate + Orthophosphate + ADP <=> L-Aspartyl-tRNA(Asn) + L-Glutamine + ATP + H2O (R04212, EC 6.3.5.6). Catalysed by aspartyl-tRNA(Asn)/glutamyl-tRNA(Gln) amidotransferase subunit A: Desor_3921; aspartyl-tRNA(Asn)/glutamyl-tRNA(Gln) amidotransferase subunit B: Desor_3920; aspartyl-tRNA(Asn)/glutamyl-tRNA(Gln) amidotransferase subunit C: Desor_3922.
  L-Cysteine => L-Cysteinyl-tRNA(Cys). ATP + L-Cysteine + tRNA(Cys) <=> AMP + Diphosphate + L-Cysteinyl-tRNA(Cys) (R03650, EC 6.1.1.16). Catalysed by cysteinyl-tRNA synthetase: Desor_0225.
  L-Glutamate => L-Glutamyl-tRNA(Gln). ATP + L-Glutamate + tRNA(Gln) <=> AMP + Diphosphate + L-Glutamyl-tRNA(Gln) (R03651, EC 6.1.1.24). Catalysed by nondiscriminating glutamyl-tRNA synthetase: Desor_0223, Desor_4487.
  L-Glutamine => Glutaminyl-tRNA. ATP + L-Glutamine + tRNA(Gln) <=> AMP + Diphosphate + Glutaminyl-tRNA (R03652, EC 6.1.1.18). Catalysed by glutaminyl-tRNA synthetase: Desor_5565.
  Glutaminyl-tRNA => L-Glutamyl-tRNA(Gln). Glutaminyl-tRNA + L-Glutamate + Orthophosphate + ADP <=> L-Glutamyl-tRNA(Gln) + L-Glutamine + ATP + H2O (R03905, EC 6.3.5.7). Catalysed by aspartyl-tRNA(Asn)/glutamyl-tRNA(Gln) amidotransferase subunit A: Desor_3921; aspartyl-tRNA(Asn)/glutamyl-tRNA(Gln) amidotransferase subunit B: Desor_3920; aspartyl-tRNA(Asn)/glutamyl-tRNA(Gln) amidotransferase subunit C: Desor_3922.
  Glycine => Glycyl-tRNA(Gly). ATP + Glycine + tRNA(Gly) <=> AMP + Diphosphate + Glycyl-tRNA(Gly) (R03654, EC 6.1.1.14). Catalysed by glycyl-tRNA synthetase alpha chain: Desor_4989; glycyl-tRNA synthetase beta chain: Desor_4988.
  L-Histidine => L-Histidyl-tRNA(His). ATP + L-Histidine + tRNA(His) <=> AMP + Diphosphate + L-Histidyl-tRNA(His) (R03655, EC 6.1.1.21). Catalysed by histidyl-tRNA synthetase: Desor_0962.
  L-Isoleucine => L-Isoleucyl-tRNA(Ile). ATP + L-Isoleucine + tRNA(Ile) <=> AMP + Diphosphate + L-Isoleucyl-tRNA(Ile) (R03656, EC 6.1.1.5). Catalysed by isoleucyl-tRNA synthetase: Desor_0742, Desor_4796.
  L-Leucine => L-Leucyl-tRNA. ATP + L-Leucine + tRNA(Leu) <=> AMP + Diphosphate + L-Leucyl-tRNA (R03657, EC 6.1.1.4). Catalysed by leucyl-tRNA synthetase: Desor_5039.
  L-Lysine => L-Lysyl-tRNA. ATP + L-Lysine + tRNA(Lys) <=> AMP + Diphosphate + L-Lysyl-tRNA (R03658, EC 6.1.1.6). Catalysed by lysyl-tRNA synthetase, class II: Desor_0096.
  L-Methionine => L-Methionyl-tRNA. ATP + L-Methionine + tRNA(Met) <=> AMP + Diphosphate + L-Methionyl-tRNA (R03659, EC 6.1.1.10). Catalysed by methionyl-tRNA synthetase: Desor_0039.
  L-Methionyl-tRNA + 10-Formyltetrahydrofolate <=> Tetrahydrofolate + N-Formylmethionyl-tRNA (R03940, EC 2.1.2.9). Catalysed by methionyl-tRNA formyltransferase: Desor_4735.
  L-Phenylalanine => L-Phenylalanyl-tRNA(Phe). ATP + L-Phenylalanine + tRNA(Phe) <=> AMP + Diphosphate + L-Phenylalanyl-tRNA(Phe) (R03660, EC 6.1.1.20). Catalysed by phenylalanyl-tRNA synthetase alpha chain: Desor_0148; phenylalanyl-tRNA synthetase beta chain: Desor_0149.
  L-Proline => L-Prolyl-tRNA(Pro). ATP + L-Proline + tRNA(Pro) <=> AMP + Diphosphate + L-Prolyl-tRNA(Pro) (R03661, EC 6.1.1.15). Catalysed by prolyl-tRNA synthetase: Desor_4637.
  L-Serine => L-Seryl-tRNA(Ser). ATP + L-Serine + tRNA(Ser) <=> AMP + Diphosphate + L-Seryl-tRNA(Ser) (R03662, EC 6.1.1.11). Catalysed by seryl-tRNA synthetase: Desor_0010.
  L-Threonine => L-Threonyl-tRNA(Thr). ATP + L-Threonine + tRNA(Thr) <=> AMP + Diphosphate + L-Threonyl-tRNA(Thr) (R03663, EC 6.1.1.3). Catalysed by threonyl-tRNA synthetase: Desor_0142.
  L-Tryptophan => L-Tryptophanyl-tRNA(Trp). ATP + L-Tryptophan + tRNA(Trp) <=> AMP + Diphosphate + L-Tryptophanyl-tRNA(Trp) (R03664, EC 6.1.1.2). Catalysed by tryptophanyl-tRNA synthetase: Desor_1088.
  L-Valine => L-Valyl-tRNA(Val). ATP + L-Valine + tRNA(Val) <=> AMP + Diphosphate + L-Valyl-tRNA(Val) (R03665, EC 6.1.1.9). Catalysed by valyl-tRNA synthetase: Desor_5229.
  L-Aspartate => L-Aspartyl-tRNA(Asp). tRNA(Asp) + L-Aspartate + ATP <=> L-Aspartyl-tRNA(Asp) + Diphosphate + AMP (R05577, EC 6.1.1.12). Catalysed by aspartyl-tRNA synthetase: Desor_0963.
  L-Glutamate => L-Glutamyl-tRNA(Glu). tRNA(Glu) + L-Glutamate + ATP <=> L-Glutamyl-tRNA(Glu) + Diphosphate + AMP (R05578, EC 6.1.1.24). Catalysed by nondiscriminating glutamyl-tRNA synthetase: Desor_0223, Desor_4487.
  L-Serine => L-Seryl-tRNA(Sec). ATP + L-Serine + tRNA(Sec) <=> AMP + Diphosphate + L-Seryl-tRNA(Sec) (R08218, EC 6.1.1.11). Catalysed by seryl-tRNA synthetase: Desor_0010.
  L-Seryl-tRNA(Sec) => L-Selenocysteinyl-tRNA(Sec). L-Seryl-tRNA(Sec) + Selenophosphoric acid <=> L-Selenocysteinyl-tRNA(Sec) + Orthophosphate (R08219, EC 2.9.1.1). Catalysed by L-seryl-tRNA(Ser) seleniumtransferase: Desor_4857, Desor_2139.

Other genes on the map:
  Desor_1895: tRNA-Ala [K14218]
  Desor_3461: tRNA-Ala [K14218]
  Desor_0098: tRNA-Ala [K14218]
  Desor_0126: tRNA-Ala [K14218]
  Desor_1523: tRNA-Ala [K14218]
  Desor_3519: tRNA-Ala [K14218]
  Desor_0163: tRNA-Ala [K14218]
  Desor_0013: tRNA-Arg [K14219]
  Desor_0118: tRNA-Arg [K14219]
  Desor_3680: tRNA-Arg [K14219]
  Desor_3373: tRNA-Arg [K14219]
  Desor_0012: tRNA-Arg [K14219]
  Desor_5252: tRNA-Arg [K14219]
  Desor_0122: tRNA-Asn [K14220]
  Desor_4935: tRNA-Asn [K14220]
  Desor_0112: tRNA-Asp [K14221]
  Desor_0133: tRNA-Asp [K14221]
  Desor_3674: tRNA-Asp [K14221]
  Desor_0136: tRNA-Cys [K14222]
  Desor_3673: tRNA-Cys [K14222]
  Desor_2827: tRNA-Gln [K14223]
  Desor_0115: tRNA-Gln [K14223]
  Desor_4486: tRNA-Gln [K14223]
  Desor_0110: tRNA-Glu [K14224]
  Desor_3675: tRNA-Glu [K14224]
  Desor_5599: tRNA-Glu [K14224]
  Desor_4485: tRNA-Glu [K14224]
  Desor_0117: tRNA-Gly [K14225]
  Desor_3678: tRNA-Gly [K14225]
  Desor_0135: tRNA-Gly [K14225]
  Desor_0124: tRNA-Gly [K14225]
  Desor_4088: tRNA-Gly [K14225]
  Desor_2825: tRNA-Gly [K14225]
  Desor_5596: tRNA-Gly [K14225]
  Desor_3677: tRNA-His [K14226]
  Desor_5251: tRNA-His [K14226]
  Desor_1894: tRNA-Ile [K14227]
  Desor_5244: tRNA-Leu [K14228]
  Desor_0120: tRNA-Leu [K14228]
  Desor_0137: tRNA-Leu [K14228]
  Desor_3672: tRNA-Leu [K14228]
  Desor_1355: tRNA-Leu [K14228]
  Desor_3620: tRNA-Leu [K14228]
  Desor_3241: tRNA-Lys [K14229]
  Desor_3679: tRNA-Lys [K14229]
  Desor_0116: tRNA-Lys [K14229]
  Desor_2826: tRNA-Lys [K14229]
  Desor_4484: tRNA-Lys [K14229]
  Desor_4934: tRNA-Met [K14230]
  Desor_0123: tRNA-Met [K14230]
  Desor_0114: tRNA-Met [K14230]
  Desor_0231: tRNA-Met [K14230]
  Desor_0134: tRNA-Phe [K14231]
  Desor_5598: tRNA-Phe [K14231]
  Desor_5253: tRNA-Pro [K14232]
  Desor_3277: tRNA-Pro [K14232]
  Desor_1231: tRNA-Pro [K14232]
  Desor_0015: tRNA-Ser [K14233]
  Desor_0018: tRNA-Ser [K14233]
  Desor_0121: tRNA-Ser [K14233]
  Desor_0011: tRNA-Ser [K14233]
  Desor_0230: tRNA-Thr [K14234]
  Desor_0119: tRNA-Thr [K14234]
  Desor_0305: tRNA-Thr [K14234]
  Desor_3328: tRNA-Trp [K14235]
  Desor_3676: tRNA-Trp [K14235]
  Desor_2828: tRNA-Tyr [K14236]
  Desor_0113: tRNA-Tyr [K14236]
  Desor_0138: tRNA-Val [K14237]
  Desor_4933: tRNA-Val [K14237]
  Desor_0132: tRNA-Val [K14237]
  Desor_0111: tRNA-Val [K14237]
  Desor_2132: tRNA-Sec [K14238]

This pathway is Aminoacyl-tRNA biosynthesis - Desulfosporosinus orientis.
KEGG pathway dor00970
Class: Genetic Information Processing > Translation
